A KEGG organism pathway
Organism: Akanthomyces muscarius (Eukaryotes > Fungi > Ascomycetes > Sordariomycetes)
Derived from the reference map by orthology, which does not show that the pathway is active here.

Interactions and regulation (reference wiring, genes placed by orthology):
- LMH87_004021 [iscS] activates LMH87_005977 [TST].
- LMH87_005977 [TST] activates LMH87_010588 [MOCS3].
- LMH87_011399 [CTU1] activates LMH87_011979 [CTU2].
- LMH87_004021 [iscS] activates LMH87_010588 [MOCS3].
- LMH87_004279 [URM1] activates LMH87_010588 [MOCS3] and LMH87_002371 [AHP1].
- LMH87_002491 [MOCS2B] binds LMH87_010588 [MOCS3] and LMH87_011657 [MOCS2A].

Genes:
- LMH87_004021: hypothetical protein [K04487; EC 2.8.1.7]
- LMH87_005977: hypothetical protein [K01011; EC 2.8.1.1, 2.8.1.2]
- LMH87_004279: hypothetical protein [K12161]
- LMH87_010588: hypothetical protein [K11996; EC 2.7.7.80, 2.8.1.11]
- LMH87_011399: hypothetical protein [K14168; EC 2.7.7.-]
- LMH87_011979: hypothetical protein [K14169]
- LMH87_002371: hypothetical protein [K14171; EC 1.11.1.24]
- LMH87_011657: hypothetical protein [K21232]
- LMH87_002491: hypothetical protein [K03635; EC 2.8.1.12]
- LMH87_008270: uncharacterized protein [K03639; EC 4.1.99.22]

The pathway described above: Sulfur relay system - Akanthomyces muscarius
KEGG pathway amus04122
Class: Genetic Information Processing > Folding, sorting and degradation
